One subsystem of EMBL GEMs Microtetraspora glauca NRRL B 3735, a genome-scale metabolic model of Microtetraspora glauca NRRL B 3735: 5 reactions and 3 genes.
The model file names no subsystems; reactions are grouped by the subsystem or pathway that their identifiers have in BiGG, VMH, KEGG or MetaCyc, so a group may be only a fragment of its pathway.

- Farnesyl diphosphate + 7 Isopentenyl diphosphate => 7 Diphosphate + (E,E,E,E,E,E,E,Z,Z) Decaprenyl diphosphate in the cytosol. DCPDPS, no gene assigned.
- Isopentenyl diphosphate + (E,E,E,E,E,E,E,Z,Z) Decaprenyl diphosphate => Diphosphate + Undecaprenyl diphosphate in the cytosol. UDPDPS2, encoded by WP_030494159.1.
- Farnesyl diphosphate + 7 Isopentenyl diphosphate => 7 Diphosphate + All trans Decaprenyl diphosphate in the cytosol. Decaprenyl synthase (EC 2.5.1.91), no gene assigned.
- Isopentenyl diphosphate + All trans Decaprenyl diphosphate => Diphosphate + Undecaprenyl diphosphate in the cytosol. Undecaprenyl-diphosphate synthase, encoded by WP_030494159.1 or WP_030495632.1.
- 2-C-methyl-D-erythritol 2,4-cyclodiphosphate + H+ => 1-hydroxy-2-methyl-2-(E)-butenyl 4-diphosphate + H2O in the cytosol. 2C-methyl-D-erythritol 2,4 cyclodiphosphate dehydratase, encoded by WP_036415891.1.

Genes: WP_036415891.1, WP_030494159.1, WP_030495632.1

Subsystem: Polyprenyl Metabolism